Molybdopterin biosynthesis in Agromyces hippuratus

Class: Cofactor biosynthesis. Proteins placed by automatic annotation (unreviewed entries).

Member: molybdopterin molybdotransferase (EC 2.10.1.1). Genes: BJY17_001066 (A0A852WQP1), BJY17_001488 (A0A852X3W4), BJY17_001462 (A0A852X3Y7)
  adenylyl-molybdopterin + molybdate = Mo-molybdopterin + AMP + H(+) [RHEA:35047]
Member: GTP 3',8-cyclase (EC 4.1.99.22). Genes: moaA (BJY17_001484, A0A852WSQ2)
  GTP + AH2 + S-adenosyl-L-methionine = (8S)-3',8-cyclo-7,8-dihydroguanosine 5'-triphosphate + 5'-deoxyadenosine + L-methionine + A + H(+) [RHEA:49576]
Member: cyclic pyranopterin monophosphate synthase (EC 4.6.1.17). Genes: moaC (BJY17_001489, A0A852WRC6)
  (8S)-3',8-cyclo-7,8-dihydroguanosine 5'-triphosphate = cyclic pyranopterin phosphate + diphosphate [RHEA:49580]
Other members. Genes: BJY17_001490 (A0A852WXV5)
